EMBL GEMs Chlamydia gallinacea 08 1274 3: Inorganic Ion Transport and Metabolism
Organism: Chlamydia gallinacea 08 1274 3
12 reactions and 3 genes.
The model file names no subsystems; reactions are grouped by the subsystem or pathway that their identifiers have in BiGG, VMH, KEGG or MetaCyc, so a group may be only a fragment of its pathway.

- Calcium [cytosol] + Sodium [periplasm] <-> Sodium [cytosol] + Calcium [periplasm]. Calcium / sodium antiporter (1:1), no gene assigned.
- Cadmium [periplasm] -> Cadmium [cytosol]. Cadmium (+2) transport in via permease (no H+), no gene assigned.
- H+ [cytosol] + 2 Chloride [periplasm] -> 2 Chloride [cytosol] + H+ [periplasm]. Chloride transport out via proton antiport (2:1) (periplasm), no gene assigned.
- Cu2+ [periplasm] -> Cu2+ [cytosol]. Copper transport in via permease (no H+), no gene assigned.
- ATP [cytosol] + H2O [cytosol] + Fe2+ [periplasm] -> ADP [cytosol] + Fe2+ [cytosol] + H+ [cytosol] + Phosphate [cytosol]. Iron (II) transport via ABC system (periplasm), encoded by WP_021828968.1.
- H+ [periplasm] + Potassium [periplasm] -> H+ [cytosol] + Potassium [cytosol]. Potassium transport in via proton symport (periplasm), no gene assigned.
- Ammonium [periplasm] <-> Ammonium [cytosol]. Ammonia reversible transport (periplasm), spontaneous (no gene).
- Nitrite [cytosol] + Nitrate [periplasm] -> Nitrate [cytosol] + Nitrite [periplasm]. Nitrate transport in via nitrite antiport (periplasm), no gene assigned.
- H+ [periplasm] + Sulfate [periplasm] -> H+ [cytosol] + Sulfate [cytosol]. Sulfate transport in via proton symport (periplasm to cytoplasm), encoded by WP_021828529.1.
- Zinc [periplasm] -> Zinc [cytosol]. Zinc transport in via permease (no H+), no gene assigned.
- ATP [cytosol] + Co2+ [cytosol] + H2O [cytosol] -> ADP [cytosol] + H+ [cytosol] + Phosphate [cytosol] + Co2+ [periplasm]. Cobalt (Co+2) ABC transporter (periplasm), encoded by WP_021828664.1.
- Co2+ [periplasm] -> Co2+ [cytosol]. Cobalt transport in via permease (no H+), no gene assigned.

Genes: WP_021828664.1, WP_021828968.1, WP_021828529.1